MapMan bin: Protein biosynthesis > organelle machinery > plastidial ribosome > plastidial ribosome-associated proteins > ribosome biogenesis factor (CRASS)
Species: Durio zibethinus
Database: MapMan bin assignment (PLAZA 5.0)
Identifier: 17.7.2.3.3
Parent bin: Protein biosynthesis > organelle machinery > plastidial ribosome > plastidial ribosome-associated proteins

Genes assigned to this bin (1):
- Duzib147G1282
